# beta-Alanine metabolism - Riemerella anatipestifer ATCC 11845 = DSM 15868
KEGG pathway rai00410
Organism: Riemerella anatipestifer ATCC 11845 = DSM 15868 (Prokaryotes > Bacteria > Bacteroidota > Riemerella)
Genes are placed on KEGG's reference pathway by orthology. The organism may not use every step.
Class: Metabolism > Metabolism of other amino acids

[Reactions]
beta-Alanine => Pantothenate. ATP + (R)-Pantoate + beta-Alanine <=> AMP + Diphosphate + Pantothenate (R02473, EC 6.3.2.1). Catalysed by pantoate--beta-alanine ligase: RA0C_1935.
L-Aspartate => beta-Alanine. L-Aspartate <=> beta-Alanine + CO2 (R00489, EC 4.1.1.11). Catalysed by aspartate 1-decarboxylase: RA0C_0753.
3-Aminopropanal => beta-Alanine. 3-Aminopropanal + NAD+ + H2O <=> beta-Alanine + NADH + H+ (R00904, EC 1.2.1.3). Catalysed by aldehyde dehydrogenase (NAD+): RA0C_1297.
4-Aminobutyraldehyde => 4-Aminobutanoate. 4-Aminobutyraldehyde + NAD+ + H2O <=> 4-Aminobutanoate + NADH + H+ (R02549, EC 1.2.1.3). Catalysed by aldehyde dehydrogenase (NAD+): RA0C_1297.

[Compounds on the reference map, across all species]
Acetyl-CoA; L-Aspartate; Malonyl-CoA; beta-Alanine; Propanoyl-CoA; Uracil; L-Histidine; 3-Oxopropanoate; Spermidine; 4-Aminobutanoate; Malonate; Carnosine; 5,6-Dihydrouracil; 4-Aminobutyraldehyde; Spermine; Propynoate; Pantothenate; Propenoyl-CoA; 1,3-Diaminopropane; 3-Hydroxypropanoate; N-Acetyl-beta-alanine; beta-Alanyl-N(pi)-methyl-L-histidine; beta-Alanyl-CoA; 3-Ureidopropionate; D-4'-Phosphopantothenate; Quinolinate; beta-Alanyl-L-arginine; beta-Alanyl-L-lysine; 3-Aminopropanal; 3-Hydroxypropionyl-CoA; beta-Nitropropanoate; 3-Aminopropiononitrile

[Related pathways]
Fatty acid biosynthesis; Pyrimidine metabolism; Alanine, aspartate and glutamate metabolism; Arginine and proline metabolism; Cyanoamino acid metabolism; Propanoate metabolism; Pantothenate and CoA biosynthesis
